Pathway: Selenocompound metabolism - Bacteroides faecium
KEGG pathway bfc00450
Organism: Bacteroides faecium (Prokaryotes > Bacteria > Bacteroidota > Bacteroides)
Derived from the reference map by orthology, which does not show that the pathway is active here.
Class: Metabolism > Metabolism of other amino acids

[Reactions]
L-Selenocysteine => L-Alanine + Hydrogen selenide. L-Selenocysteine + Reduced acceptor <=> Hydrogen selenide + L-Alanine + Acceptor (R03599, EC 4.4.1.16). Catalysed by cysteine desulfurase / selenocysteine lyase: BacF7301_06465.
Selenate => Adenylyl selenate. ATP + Selenate <=> Diphosphate + Adenylyl selenate (R04929, EC 2.7.7.4). Catalysed by sulfate adenylyltransferase subunit 1: cysN (BacF7301_15870); sulfate adenylyltransferase subunit 2: cysD (BacF7301_15865).
L-Selenocystathionine => Selenohomocysteine. L-Selenocystathionine + H2O <=> Selenohomocysteine + Ammonia + Pyruvate (R04941, EC 4.4.1.13). Catalysed by cysteine-S-conjugate beta-lyase: BacF7301_10485, BacF7301_21720.
Selenohomocysteine => L-Selenomethionine. Selenohomocysteine + 5-Methyltetrahydropteroyltri-L-glutamate <=> L-Selenomethionine + Tetrahydropteroyltri-L-glutamate (R09365, EC 2.1.1.13). Catalysed by 5-methyltetrahydrofolate--homocysteine methyltransferase: metH (BacF7301_14795).
L-Selenomethionine => Selenomethionyl-tRNA(Met). ATP + L-Selenomethionine + tRNA(Met) <=> AMP + Diphosphate + Selenomethionyl-tRNA(Met) (R04773, EC 6.1.1.10). Catalysed by methionyl-tRNA synthetase: metG (BacF7301_03490).
Selenite => Hydrogen selenide. Hydrogen selenide + 3 NADP+ + 3 H2O <=> Selenite + 3 NADPH + 5 H+ (R03596, EC 1.8.1.9). Catalysed by thioredoxin reductase (NADPH): trxB (BacF7301_11450).
Methylselenic acid => Methaneselenol. 2 NADPH + 2 H+ + Methylselenic acid <=> 2 NADP+ + 2 H2O + Methaneselenol (R09372, EC 1.8.1.9). Catalysed by thioredoxin reductase (NADPH): trxB.
